GDP-L-fucose biosynthesis via de novo pathway in Marine Group I thaumarchaeote SCGC RSA3

Class: Nucleotide-sugar biosynthesis. Proteins placed by automatic annotation (unreviewed entries).

Sub-pathway: GDP-L-fucose from GDP-alpha-D-mannose
Step 2 of 2: GDP-L-fucose synthase (EC 1.1.1.271). Genes: fcl (SCCGRSA3_00327, A0A087S243)
  GDP-beta-L-fucose + NADP(+) = GDP-4-dehydro-alpha-D-rhamnose + NADPH + H(+) [RHEA:18885]
